Folate biosynthesis in Desulfofustis limnaeus PPLL

Genome GCF_023169885.1 (Thermodesulfobacteriota); 6 of 9 orthologous groups present.

- FolE2, GTP cyclohydrolase II (COG1469; EC 3.5.4.16): DPPLL_RS06470 (WP_284153996.1, 246 aa), DPPLL_RS08955 (WP_284154451.1, 253 aa)
- NIF3, GTP cyclohydrolase II (COG0327; EC 3.5.4.16): DPPLL_RS18015 (WP_284152563.1, 284 aa)
- FolK, 7,8-dihydro-6-hydroxymethylpterin-pyrophosphokinase (COG0801; EC 2.7.6.3): DPPLL_RS17600 (WP_284152490.1, 184 aa)
- FolP, Dihydropteroate synthase (COG0294; EC 2.5.1.15): DPPLL_RS12115 (WP_284151450.1, 269 aa)
- FolC, Folylpolyglutamate synthase/Dihydrofolate synthase (COG0285; EC 6.3.2.12;EC 6.3.2.17): DPPLL_RS11770 (WP_284151384.1, 450 aa)
- FolA, Dihydrofolate reductase (COG0262; EC 1.5.1.3): DPPLL_RS18775 (WP_284152710.1, 160 aa)
Not found in this genome: FolE (COG0302), PhoA (COG1785), FolB (COG1539)
